AMP biosynthesis via de novo pathway in Falco tinnunculus

Class: Purine metabolism. Proteins placed by automatic annotation (unreviewed entries).

Sub-pathway: AMP from IMP
Step 1 of 2: adenylosuccinate synthase (EC 6.3.4.4). Genes: ADSSL1 (A0A8C4UQF6), ADSS (A0A8C4VCK9), ENSFTIG00000015891.1 (A0A8C4VG47)
  IMP + L-aspartate + GTP = N(6)-(1,2-dicarboxyethyl)-AMP + GDP + phosphate + 2 H(+) [RHEA:15753]
Step 2 of 2: adenylosuccinate lyase (EC 4.3.2.2). Genes: ENSFTIG00000014344.1 (A0A8C4V433)
  N(6)-(1,2-dicarboxyethyl)-AMP = fumarate + AMP [RHEA:16853]
  (2S)-2-[5-amino-1-(5-phospho-beta-D-ribosyl)imidazole-4-carboxamido]succinate = 5-amino-1-(5-phospho-beta-D-ribosyl)imidazole-4-carboxamide + fumarate [RHEA:23920]
Step 2 of 2: adenylosuccinate lyase (EC 4.3.2.2). Genes: ENSFTIG00000014344.1 (A0A8C4V3X9)
  (2S)-2-[5-amino-1-(5-phospho-beta-D-ribosyl)imidazole-4-carboxamido]succinate = 5-amino-1-(5-phospho-beta-D-ribosyl)imidazole-4-carboxamide + fumarate [RHEA:23920]
  N(6)-(1,2-dicarboxyethyl)-AMP = fumarate + AMP [RHEA:16853]
